Propanoate metabolism in unclassified Gordonibacter (metagenomic species pangenome msp_1051)
Subsystem of Gut microbiome atlas model msp_1051, a genome-scale metabolic model of unclassified Gordonibacter (metagenomic species pangenome msp_1051). It holds 8 reactions.
The model file names no subsystems; reactions are grouped by the subsystem or pathway that their identifiers have in BiGG, VMH, KEGG or MetaCyc, so a group may be only a fragment of its pathway.

- CoA + Propionyladenylate -> AMP + Propionyl-CoA in the cytosol. Propinol adenylate:CoA ligase (AMP-forming) (EC 6.2.1.1, 6.2.1.17), no gene assigned.
- Phosphate + H+ + Propionyl-CoA <-> CoA + Propionyl phosphate in the cytosol. acetyl-CoA:phosphate acetyltransferase (EC 2.3.1.8), no gene assigned.
- ADP + Propionyl phosphate -> ATP + H+ + Propionate in the cytosol. ATP:acetate phosphotransferase (EC 2.7.2.1, 2.7.2.15), no gene assigned.
- Propionate + Lactoyl-CoA <-> Propionyl-CoA + L-Lactate in the cytosol. Acetyl-CoA:propanoate CoA-transferase (EC 2.8.3.1), no gene assigned.
- Propionyl-CoA + Electron-transferring flavoprotein <-> Acrylyl-CoA + Reduced electron-transferring flavoprotein in the cytosol. Propanoyl-CoA:(acceptor) 2,3-oxidoreductase (EC 1.3.99.3), no gene assigned.
- NADH + H+ + 2-Oxobutyrate -> NAD + 2-Hydroxybutyrate in the cytosol. 2-Hydroxybutyrate:NAD+ oxidoreductase (EC 1.1.1.27), no gene assigned.
- PPi + Propionyladenylate -> ATP + H+ + Propionate in the cytosol. Propanoate:CoA ligase (AMP-forming) (EC 6.2.1.1, 6.2.1.17), no gene assigned.
- Acetate + Acetoacetyl-CoA <-> Acetyl-CoA + Acetoacetate in the cytosol. Acetoacetyl-CoA:acetate CoA-transferase (EC 2.8.3.8), no gene assigned.